Organism: Solanum lycopersicum
Source: MapMan bin assignment (PLAZA 5.0)

Genes assigned to this bin (9):
Solyc02g082490.4, LOC101266726, LOC101263409, LOC101252501, LOC101257944, LOC101244964, LOC101264330, Solyc12g010450.3, LOC101261739

MapMan bin: Protein modification > phosphorylation > protein serine/threonine phosphatase superfamily > PPM/PP2C Mn/Mg-dependent phosphatase families > clade G phosphatase (DBP)
Identifier: 18.4.25.2.7
Parent bin: Protein modification > phosphorylation > protein serine/threonine phosphatase superfamily > PPM/PP2C Mn/Mg-dependent phosphatase families
